A KEGG organism pathway
Organism: Quercus suber (cork oak) (Eukaryotes > Plants > Eudicots > Beech family)
Genes are placed on KEGG's reference pathway by orthology. The organism may not use every step.

[Reaction sequence 1]
Step 1: GTP => 2,5-Diamino-6-(5-phospho-D-ribosylamino)pyrimidin-4(3H)-one. GTP + 4 H2O <=> Formate + 2,5-Diamino-6-(5-phospho-D-ribosylamino)pyrimidin-4(3H)-one + 2 Orthophosphate (R00425, EC 3.5.4.25). Catalysed by 3,4-dihydroxy 2-butanone 4-phosphate synthase / GTP cyclohydrolase II: 111997368, 111994438.
Step 2: 2,5-Diamino-6-(5-phospho-D-ribosylamino)pyrimidin-4(3H)-one => 5-Amino-6-(5'-phosphoribosylamino)uracil. 2,5-Diamino-6-(5-phospho-D-ribosylamino)pyrimidin-4(3H)-one + H2O <=> 5-Amino-6-(5'-phosphoribosylamino)uracil + Ammonia (R03459, EC 3.5.4.26). Catalysed by diaminohydroxyphosphoribosylaminopyrimidine deaminase / 5-amino-6-(5-phosphoribosylamino)uracil reductase: 111984721, 112035737.
Step 3: 5-Amino-6-(5'-phosphoribosylamino)uracil => 5-Amino-6-(5'-phospho-D-ribitylamino)uracil. 5-Amino-6-(5'-phospho-D-ribitylamino)uracil + NADP+ <=> 5-Amino-6-(5'-phosphoribosylamino)uracil + NADPH + H+ (R03458, EC 1.1.1.193). Catalysed by diaminohydroxyphosphoribosylaminopyrimidine deaminase / 5-amino-6-(5-phosphoribosylamino)uracil reductase: 111984721, 112035737.
Step 4: 5-Amino-6-(5'-phospho-D-ribitylamino)uracil => 5-Amino-6-(1-D-ribitylamino)uracil. 5-Amino-6-(5'-phospho-D-ribitylamino)uracil + H2O <=> 5-Amino-6-(1-D-ribitylamino)uracil + Orthophosphate (R07280, EC 3.1.3.104). Catalysed by FMN hydrolase / 5-amino-6-(5-phospho-D-ribitylamino)uracil phosphatase: 111999968; 5-amino-6-(5-phospho-D-ribitylamino)uracil phosphatase: 111985772.
Step 5: New starting compound: D-Ribulose 5-phosphate => L-3,4-Dihydroxybutan-2-one 4-phosphate. D-Ribulose 5-phosphate <=> L-3,4-Dihydroxybutan-2-one 4-phosphate + Formate (R07281, EC 4.1.99.12). Catalysed by 3,4-dihydroxy 2-butanone 4-phosphate synthase / GTP cyclohydrolase II: 111997368, 111994438.
Step 6: 5-Amino-6-(1-D-ribitylamino)uracil + L-3,4-Dihydroxybutan-2-one 4-phosphate => 6,7-Dimethyl-8-(D-ribityl)lumazine. 5-Amino-6-(1-D-ribitylamino)uracil + L-3,4-Dihydroxybutan-2-one 4-phosphate <=> 6,7-Dimethyl-8-(D-ribityl)lumazine + 2 H2O + Orthophosphate (R04457, EC 2.5.1.78). Catalysed by 6,7-dimethyl-8-ribityllumazine synthase: 112024071, 112037927.
Step 7: 6,7-Dimethyl-8-(D-ribityl)lumazine => Riboflavin. 2 6,7-Dimethyl-8-(D-ribityl)lumazine <=> Riboflavin + 5-Amino-6-(1-D-ribitylamino)uracil (R00066, EC 2.5.1.9). Catalysed by riboflavin synthase: 112019709, 112023990.
Step 8: Riboflavin => FMN. ATP + Riboflavin <=> ADP + FMN (R00549, EC 2.7.1.26). Catalysed by riboflavin kinase / FMN hydrolase: 112038012, 112037146.
Step 9: FMN => FAD. ATP + FMN <=> Diphosphate + FAD (R00161, EC 2.7.7.2). Catalysed by FAD synthetase: 112017565.

[Further reactions]
* FMN => Riboflavin. FMN + H2O <=> Riboflavin + Orthophosphate (R00548, EC 3.1.3.102, 3.1.3.2). Catalysed by tartrate-resistant acid phosphatase type 5: 111999853, 111999854, 111999856, 111992288, 111992296, 111992314; FMN hydrolase / 5-amino-6-(5-phospho-D-ribitylamino)uracil phosphatase: 111999968; riboflavin kinase / FMN hydrolase: 112038012, 112037146.
* FAD => FMN. FAD + H2O <=> AMP + FMN (R00160, EC 3.6.1.18, 3.6.1.9). Catalysed by ectonucleotide pyrophosphatase/phosphodiesterase family member 1/3: 112025644; ADP-ribose/FAD diphosphatase: 112015319.
* Prenol => Dimethylallyl phosphate. Prenol + ATP <=> Dimethylallyl phosphate + ADP (R12897, EC 2.7.1.-). Catalysed by hydroxyethylthiazole kinase: 112039442, 111984349.

This pathway is Riboflavin metabolism - Quercus suber (cork oak).
KEGG pathway qsu00740
Class: Metabolism > Metabolism of cofactors and vitamins

[Modules complete in this genome]
* Riboflavin biosynthesis, plants and bacteria, GTP => riboflavin/FMN/FAD (M00125)
